IMP biosynthesis via salvage pathway in Sphingobacterium nematocida

Class: Purine metabolism. Proteins placed by automatic annotation (unreviewed entries).

Sub-pathway: IMP from hypoxanthine
Step 1 of 1: hypoxanthine phosphoribosyltransferase (EC 2.4.2.8). Genes: SAMN05660841_02074 (A0A1T5DPW2)
  IMP + diphosphate = hypoxanthine + 5-phospho-alpha-D-ribose 1-diphosphate [RHEA:17973]
  GMP + diphosphate = guanine + 5-phospho-alpha-D-ribose 1-diphosphate [RHEA:25424]
